Glycosylphosphatidylinositol (GPI)-anchor biosynthesis - Lottia gigantea (owl limpet)
KEGG pathway lgi00563
Organism: Lottia gigantea (owl limpet) (Eukaryotes > Animals > other Protostomes > Mollusks)
Projected from a reference pathway through KEGG orthologs, so not all of it need apply to this organism.
Class: Metabolism > Glycan biosynthesis and metabolism

Cell surface proteins can be attached to the cell membrane via the glycolipid structure called glycosylphosphatidylinositol (GPI) anchor. Hundreds of GPI-anchored proteins have been identified in many eukaryotes ranging from protozoa and fungi to mammals. All protein-linked GPI anchors share a common core structure, characterized by the substructure Man (a1-4) GlcN (a1-6) myo-inositol-1P-lipid. Biosynthesis of GPI anchors proceeds in three stages: (i) preassembly of a GPI precursor in the ER membrane, (ii) attachment of the GPI to the C-terminus of a newly synthesized protein in the lumen of the ER, and (iii) lipid remodeling and/or carbohydrate side-chain modifications in the ER and the Golgi. Defects of GPI anchor biosynthesis gene result in a genetic disorder, paroxysmal nocturnal hemoglobinuria.

GPI-anchor remodeling (module M00983, complete in this genome):
1) C22970 => C22971. C22970 + H2O <=> C22971 + Hexadecanoic acid (R13398, EC 3.-.-.-). Catalysed by GPI inositol-deacylase: LOTGIDRAFT_110439.
2) C22971 => C22963. C22971 + H2O <=> C22963 + Ethanolamine phosphate (R13399, EC 3.1.-.-). Catalysed by ethanolamine phosphate phosphodiesterase: LOTGIDRAFT_213926.
3) C22963 => C22964. C22963 + H2O <=> C22964 + Unsaturated fatty acid (R13394, EC 3.1.1.-). Catalysed by post-GPI attachment to proteins factor 3: LOTGIDRAFT_138807.
4) C22964 => C22965. C22964 + Stearoyl-CoA <=> C22965 + CoA (R13396, EC 2.3.1.-). Catalysed by post-GPI attachment to proteins factor 2: LOTGIDRAFT_104682, LOTGIDRAFT_104796, LOTGIDRAFT_203082.

GPI-anchor biosynthesis, core oligosaccharide (module M00065, partly present):
1) 1-Phosphatidyl-D-myo-inositol => (GlcNAc)1 (Ino-P)1. UDP-N-acetyl-D-glucosamine + 1-Phosphatidyl-D-myo-inositol <=> UDP + G00143 (R05916, EC 2.4.1.198). Catalysed by phosphatidylinositol N-acetylglucosaminyltransferase subunit H: LOTGIDRAFT_238050; phosphatidylinositol N-acetylglucosaminyltransferase subunit C: LOTGIDRAFT_120032; phosphatidylinositol N-acetylglucosaminyltransferase subunit Q: LOTGIDRAFT_236105; phosphatidylinositol N-acetylglucosaminyltransferase subunit P: LOTGIDRAFT_193093.
2) (GlcNAc)1 (Ino-P)1 => (GlcN)1 (Ino-P)1. G00143 + H2O <=> G00144 + Acetate (R05917, EC 3.5.1.89). Catalysed by N-acetylglucosaminylphosphatidylinositol deacetylase: LOTGIDRAFT_85239.
3) (GlcN)1 (Ino-P)1 => (GlcN)1 (Ino(acyl)-P)1. G00144 + Palmitoyl-CoA <=> G00145 + CoA (R05918, EC 2.3.-.-). Catalysed by glucosaminylphosphatidylinositol acyltransferase: LOTGIDRAFT_181424.
4) (GlcN)1 (Ino(acyl)-P)1 => (GlcN)1 (Ino(acyl)-P)1 (Man)1. Dolichyl phosphate D-mannose + G00145 <=> Dolichyl phosphate + G00146 (R05919, EC 2.4.1.-). Catalysed by GPI mannosyltransferase 1 subunit M: LOTGIDRAFT_217696; GPI mannosyltransferase 1 subunit X: LOTGIDRAFT_203165.
5) (GlcN)1 (Ino(acyl)-P)1 (Man)1 <=> (GlcN)1 (Ino(acyl)-P)1 (Man)2. G00146 + Dolichyl phosphate D-mannose <=> G13128 + Dolichyl phosphate (R12350, EC 2.4.1.-). Catalysed by GPI mannosyltransferase 2: LOTGIDRAFT_237256.
6) (GlcN)1 (Ino(acyl)-P)1 (Man)2 <=> (GlcN)1 (Ino(acyl)-P)1 (Man)2 (EtN)1 (P)1. G13128 + Phosphatidylethanolamine <=> G00148 + 1,2-Diacyl-sn-glycerol (R12351, EC 2.7.-.-). Catalysed by GPI ethanolamine phosphate transferase 1: LOTGIDRAFT_123580.
7) (GlcN)1 (Ino(acyl)-P)1 (Man)2 (EtN)1 (P)1 => (GlcN)1 (Ino(acyl)-P)1 (Man)3 (EtN)1 (P)1. Dolichyl phosphate D-mannose + G00148 <=> Dolichyl phosphate + G00149 (R05922, EC 2.4.1.-). Catalysed by GPI mannosyltransferase 3: LOTGIDRAFT_181193.
8) (GlcN)1 (Ino(acyl)-P)1 (Man)3 (EtN)1 (P)1 => (GlcN)1 (Ino(acyl)-P)1 (Man)3 (EtN)2 (P)2. Phosphatidylethanolamine + G00149 <=> 1,2-Diacyl-sn-glycerol + G13044 (R08107, EC 2.7.-.-). Catalysed by GPI ethanolamine phosphate transferase 2/3 subunit F: LOTGIDRAFT_110699; GPI ethanolamine phosphate transferase 3 subunit O: LOTGIDRAFT_186398.
9) (GlcN)1 (Ino(acyl)-P)1 (Man)3 (EtN)2 (P)2 => (GlcN)1 (Ino(acyl)-P)1 (Man)3 (EtN)3 (P)3. Phosphatidylethanolamine + G13044 <=> 1,2-Diacyl-sn-glycerol + G13152 (R12702, EC 2.7.-.-). Catalysed by GPI ethanolamine phosphate transferase 2/3 subunit F: LOTGIDRAFT_110699.

Further reactions:
* Dolichyl phosphate D-mannose + (GlcN)1 (Ino(acyl)-P)1 (Man)3 (EtN)1 (P)1 => (GlcN)1 (Ino(acyl)-P)1 (Man)4 (EtN)1 (P)1. Dolichyl phosphate D-mannose + G00149 <=> Dolichyl phosphate + G00140 (R07129, EC 2.4.1.-). Catalysed by GPI mannosyltransferase 4: LOTGIDRAFT_158742.
* (GlcN)1 (Ino(acyl)-P)1 (Man)4 (EtN)1 (P)1 + Phosphatidylethanolamine => (GlcN)1 (Ino(acyl)-P)1 (Man)4 (EtN)2 (P)2. Phosphatidylethanolamine + G00140 <=> 1,2-Diacyl-sn-glycerol + G00141 (R05923, EC 2.7.-.-). Catalysed by GPI ethanolamine phosphate transferase 2/3 subunit F: LOTGIDRAFT_110699; GPI ethanolamine phosphate transferase 3 subunit O: LOTGIDRAFT_186398.
* (GlcN)1 (Ino(acyl)-P)1 (Man)4 (EtN)2 (P)2 + Phosphatidylethanolamine => (GlcN)1 (Ino(acyl)-P)1 (Man)4 (EtN)3 (P)3. Phosphatidylethanolamine + G00141 <=> 1,2-Diacyl-sn-glycerol + G00151 (R05924, EC 2.7.-.-). Catalysed by GPI ethanolamine phosphate transferase 2/3 subunit F: LOTGIDRAFT_110699.
* C22972 => Hexadecanoic acid + C22966. C22972 + H2O <=> C22966 + Hexadecanoic acid (R12687, EC 3.-.-.-). Catalysed by GPI inositol-deacylase: LOTGIDRAFT_110439.
* C22966 => C22967. C22966 + H2O <=> C22967 + Unsaturated fatty acid (R13395, EC 3.1.1.-). Catalysed by post-GPI attachment to proteins factor 3: LOTGIDRAFT_138807.

Other genes on the map:
* LOTGIDRAFT_191474: hypothetical protein [K05289]
* LOTGIDRAFT_114242: hypothetical protein [K05290]
* LOTGIDRAFT_123335: hypothetical protein [K05291]
* LOTGIDRAFT_128945: hypothetical protein [K05292]
* LOTGIDRAFT_108975: hypothetical protein [K05293]

Compounds on the reference map, across all species:
Palmitoyl-CoA; Hexadecanoic acid; Ethanolamine phosphate; Phosphatidylethanolamine; Stearoyl-CoA; 1-Phosphatidyl-D-myo-inositol; Cerotoyl-CoA; C22963; C22964; C22965; C22966; C22967; C22968; C22970; C22971; C22972; (GlcN)1 (Ino(acyl)-P)1 (Man)4 (EtN)1 (P)1; (GlcN)1 (Ino(acyl)-P)1 (Man)4 (EtN)2 (P)2; (GlcN)1 (Ino(acyl)-P)1 (Man)4 (EtN)3 (P)3 (protein)1; (GlcNAc)1 (Ino-P)1; (GlcN)1 (Ino-P)1; (GlcN)1 (Ino(acyl)-P)1; (GlcN)1 (Ino(acyl)-P)1 (Man)1; (GlcN)1 (Ino(acyl)-P)1 (Man)2 (EtN)1 (P)1; (GlcN)1 (Ino(acyl)-P)1 (Man)3 (EtN)1 (P)1; (GlcN)1 (Ino(acyl)-P)1 (Man)4 (EtN)3 (P)3; UDP-N-acetyl-D-glucosamine; Dolichyl phosphate D-mannose; 6-(alpha-D-glucosaminyl)-1D-myo-inositol; (GlcN)1 (Ino(acyl)-P)1 (Man)3 (EtN)2 (P)2; (GlcN)1 (Man)3 (EtN)2 (P)2 (protein)1 (Ino-P)1; (GlcN)1 (Ino(acyl)-P)1 (Man)2; (GlcN)1 (Ino(acyl)-P)1 (Man)3 (EtN)3 (P)3 (protein)1; (GlcN)1 (Man)3 (EtN)3 (P)3 (protein)1 (Ino-P)1; (GlcN)1 (Ino(acyl)-P)1 (Man)3 (EtN)3 (P)3; (GalNAc)1 (GlcN)1 (Man)3 (EtN)2 (P)2 (protein)1 (Ino-P)1; (Gal)1 (GalNAc)1 (GlcN)1 (Man)3 (EtN)2 (P)2 (protein)1 (Ino-P)1; (Gal)1 (GalNAc)1 (GlcN)1 (Man)3 (Neu5Ac)1 (EtN)2 (P)2 (protein)1 (Ino-P)1; (GlcN)1 (Man)4 (EtN)3 (P)3 (protein)1 (Ino-P)1; (GlcN)1 (Man)4 (EtN)3 (P)3 (protein)1 (Cer)1 (Ino-P)1; (GlcN)1 (Man)4 (EtN)2 (P)2 (protein)1 (Cer)1 (Ino-P)1; (GlcN)1 (Man)4 (EtN)1 (P)1 (protein)1 (Cer)1 (Ino-P)1; (GlcN)1 (Man)5 (EtN)1 (P)1 (protein)1 (Cer)1 (Ino-P)1; (GlcN)1 (Man)4 (EtN)2 (P)2 (protein)1 (Ino-P)1; (GlcN)1 (Man)4 (EtN)1 (P)1 (protein)1 (Ino-P)1

Modules complete in this genome:
* GPI-anchor remodeling (M00983)

Related pathways:
* N-Glycan biosynthesis; Glycerophospholipid metabolism
